# One carbon pool by folate - Gloeothece citriformis
KEGG pathway cyc00670
Organism: Gloeothece citriformis (Prokaryotes > Bacteria > Cyanobacteriota > Gloeothece)
The steps and any description are KEGG's general ones. This genome's genes are matched to them by orthology.
Class: Metabolism > Metabolism of cofactors and vitamins

## C1-unit interconversion, prokaryotes (module M00140, partly present)
1. Tetrahydrofolate <=> 5,10-Methylenetetrahydrofolate. 5,10-Methylenetetrahydrofolate + Glycine + H2O <=> Tetrahydrofolate + L-Serine (R00945, EC 2.1.2.1). Catalysed by glycine hydroxymethyltransferase: PCC7424_4802.
2. 5,10-Methylenetetrahydrofolate <=> 5,10-Methenyltetrahydrofolate. 5,10-Methylenetetrahydrofolate + NADP+ <=> 5,10-Methenyltetrahydrofolate + NADPH (R01220, EC 1.5.1.5). Catalysed by methylenetetrahydrofolate dehydrogenase (NADP+) / methenyltetrahydrofolate cyclohydrolase: PCC7424_0607.
3. 5,10-Methenyltetrahydrofolate <=> 10-Formyltetrahydrofolate. 5,10-Methenyltetrahydrofolate + H2O <=> 10-Formyltetrahydrofolate + H+ (R01655, EC 3.5.4.9). Catalysed by methylenetetrahydrofolate dehydrogenase (NADP+) / methenyltetrahydrofolate cyclohydrolase: PCC7424_0607.
4. 10-Formyltetrahydrofolate <=> Tetrahydrofolate. Reaction R00943. No gene is listed for this step.

## Methionine degradation (module M00035, partly present)
1. L-Methionine => S-Adenosyl-L-methionine. Orthophosphate + Diphosphate + S-Adenosyl-L-methionine <=> ATP + L-Methionine + H2O (R00177, EC 2.5.1.6). Catalysed by S-adenosylmethionine synthetase: PCC7424_3478.
2. S-Adenosyl-L-methionine => S-Adenosyl-L-homocysteine. S-Adenosyl-L-methionine + DNA cytosine <=> S-Adenosyl-L-homocysteine + 5-Methylcytosine in DNA (R04858, EC 2.1.1.37). Catalysed by DNA (cytosine-5)-methyltransferase 1: PCC7424_2257, PCC7424_2695, PCC7424_4262, PCC7424_4962.
3. S-Adenosyl-L-homocysteine => L-Homocysteine. S-Adenosyl-L-homocysteine + H2O <=> Adenosine + L-Homocysteine (R00192, EC 3.13.2.1). Catalysed by adenosylhomocysteinase: PCC7424_4381.
4. L-Serine + L-Homocysteine => L-Cystathionine. Reaction R01290. No gene is listed for this step.

## Further reactions
5-Methyltetrahydrofolate <=> Tetrahydrofolate. 5-Methyltetrahydrofolate + L-Homocysteine <=> Tetrahydrofolate + L-Methionine (R00946, EC 2.1.1.13). Catalysed by 5-methyltetrahydrofolate--homocysteine methyltransferase: PCC7424_3230.
Tetrahydrofolate <=> 5,10-Methylenetetrahydrofolate. [Protein]-S8-aminomethyldihydrolipoyllysine + Tetrahydrofolate <=> Dihydrolipoylprotein + 5,10-Methylenetetrahydrofolate + Ammonia (R04125, EC 2.1.2.10). Catalysed by glycine cleavage system T protein (aminomethyltransferase): PCC7424_1647.
5,10-Methylenetetrahydrofolate <=> Dihydrofolate. dUMP + 5,10-Methylenetetrahydrofolate <=> Dihydrofolate + dTMP (R02101, EC 2.1.1.45). Catalysed by thymidylate synthase: PCC7424_0726.
5,10-Methylenetetrahydrofolate => 5-Methyltetrahydrofolate. 5-Methyltetrahydrofolate + NAD+ <=> 5,10-Methylenetetrahydrofolate + NADH + H+ (R07168, EC 1.5.1.54). Catalysed by methylenetetrahydrofolate reductase (NADH): PCC7424_0350.
5,10-Methenyltetrahydrofolate => Folinic acid. Folinic acid <=> 5,10-Methenyltetrahydrofolate + H2O (R02300, EC 2.1.2.10). Catalysed by glycine cleavage system T protein (aminomethyltransferase): PCC7424_1647.
Folinic acid => 5,10-Methenyltetrahydrofolate. ATP + Folinic acid + H+ <=> ADP + Orthophosphate + 5,10-Methenyltetrahydrofolate (R02301, EC 6.3.3.2). Catalysed by 5-formyltetrahydrofolate cyclo-ligase: PCC7424_4701.
5,10-Methenyltetrahydrofolate => Tetrahydrofolate. 5'-Phosphoribosylglycinamide + 5,10-Methenyltetrahydrofolate + H2O <=> 5'-Phosphoribosyl-N-formylglycinamide + Tetrahydrofolate (R04326, EC 2.1.2.2). Catalysed by phosphoribosylglycinamide formyltransferase 1: PCC7424_0478.
10-Formyltetrahydrofolate => Tetrahydrofolate. 10-Formyltetrahydrofolate + H2O <=> Formate + Tetrahydrofolate (R00944, EC 3.5.1.10). Catalysed by formyltetrahydrofolate deformylase: PCC7424_0012.
10-Formyltetrahydrofolate <=> Tetrahydrofolate. 10-Formyltetrahydrofolate + 5'-Phosphoribosylglycinamide <=> Tetrahydrofolate + 5'-Phosphoribosyl-N-formylglycinamide (R04325, EC 2.1.2.2). Catalysed by phosphoribosylglycinamide formyltransferase 1: PCC7424_0478.
10-Formyltetrahydrofolate <=> Tetrahydrofolate. 10-Formyltetrahydrofolate + 1-(5'-Phosphoribosyl)-5-amino-4-imidazolecarboxamide <=> Tetrahydrofolate + 1-(5'-Phosphoribosyl)-5-formamido-4-imidazolecarboxamide (R04560, EC 2.1.2.3). Catalysed by phosphoribosylaminoimidazolecarboxamide formyltransferase / IMP cyclohydrolase: PCC7424_3609.

## Other genes on the map
PCC7424_4759: glycine dehydrogenase [K00281; EC 1.4.4.2]
PCC7424_0247: dihydrolipoamide dehydrogenase [K00382; EC 1.8.1.4]
PCC7424_1156: glycine cleavage system H protein [K02437]

## Modules complete in this genome
Glycine cleavage system (M00621)
